N(7)-methylguanine-tRNA biosynthesis in Microvirga lupini

Class: tRNA modification. Proteins placed by automatic annotation (unreviewed entries).

Member: tRNA (guanine(46)-N(7))-methyltransferase (EC 2.1.1.33). Genes: trmB (FHR70_004143, A0A7W4YZH7)
  guanosine(46) in tRNA + S-adenosyl-L-methionine = N(7)-methylguanosine(46) in tRNA + S-adenosyl-L-homocysteine [RHEA:42708]
